# Carbohydrate metabolism > oligosaccharide metabolism > raffinose alpha-galactosidase

Organism: Aegilops tauschii
Source: MapMan bin assignment (PLAZA 5.0)

Genes assigned to this bin (1):
- AET3Gv20252200

Identifier: 3.4.4
Parent bin: Carbohydrate metabolism > oligosaccharide metabolism
